Organism: Trabulsiella odontotermitis TBY01, genome GCF_030053895.1 (Gammaproteobacteria); 8 of 13 orthologous groups of one pathway present.

- PanB, Ketopantoate hydroxymethyltransferase (COG0413; EC 2.1.2.11): QMG90_RS17515 (WP_283280896.1, 263 aa)
- PanE, Ketopantoate reductase (COG1893; EC 1.1.1.169): QMG90_RS13595 (WP_283280173.1, 296 aa), QMG90_RS16480 (WP_283280724.1, 304 aa)
- PanD, Aspartate 1-decarboxylase (COG0853; EC 4.1.1.11): QMG90_RS17525 (WP_038155586.1, 126 aa)
- PanC, Pantothenate synthetase (pantoate--beta-alanine ligase, AMP-forming) (COG0414; EC 6.3.2.1): QMG90_RS17520 (WP_283280897.1, 283 aa)
- CoaA, Pantothenate kinase (COG1072; EC 2.7.1.33): QMG90_RS20830 (WP_283284016.1, 316 aa)
- CoaBC, Phosphopantothenoylcysteine synthetase (COG0452; EC 4.1.1.36;EC 6.3.2.5): QMG90_RS00340 (WP_283284027.1, 403 aa)
- CoaD, Phosphopantetheine adenylyltransferase (COG0669; EC 2.7.7.3): QMG90_RS00365 (WP_283282112.1, 159 aa)
- CoaE, Dephospho-CoA kinase (COG0237; EC 2.7.1.24): QMG90_RS17695 (WP_283280941.1, 206 aa)
Not found in this genome: GadA (COG0076), aPPS (COG1701), PanK (COG5146), PoK (COG1829), CAB4 (COG1019)

Pathway or system: Pantothenate/CoA biosynthesis.
